Organism: Dictyoglomus turgidum DSM 6724. Proteins placed by automatic annotation (unreviewed entries).

Member: UDP-3-O-(3-hydroxymyristoyl)glucosamine N-acyltransferase (EC 2.3.1.191). Genes: lpxD (Dtur_0819, B8E017)
  a UDP-3-O-[(3R)-3-hydroxyacyl]-alpha-D-glucosamine + a (3R)-hydroxyacyl-[ACP] = a UDP-2-N,3-O-bis[(3R)-3-hydroxyacyl]-alpha-D-glucosamine + holo-[ACP] + H(+) [RHEA:53836]

Pathway: LPS lipid A biosynthesis (bacterial outer membrane biogenesis) in Dictyoglomus turgidum DSM 6724.
